A KEGG organism pathway
Organism: Rickettsia asiatica (Prokaryotes > Bacteria > Alphaproteobacteria > Rickettsia)
Projected from a reference pathway through KEGG orthologs, so not all of it need apply to this organism.

Reactions:
Riboflavin => FMN. ATP + Riboflavin <=> ADP + FMN (R00549, EC 2.7.1.26). Catalysed by riboflavin kinase: RAS_00640.
Dimethylallyl phosphate + Reduced FMN => Prenylated FMNH2. Dimethylallyl phosphate + Reduced FMN <=> Prenylated FMNH2 + Orthophosphate (R11225, EC 2.5.1.129). Catalysed by flavin prenyltransferase: ubiX (RAS_09200).

Name of this pathway: Riboflavin metabolism - Rickettsia asiatica
KEGG pathway ras00740
Class: Metabolism > Metabolism of cofactors and vitamins
